Oxylipin biosynthesis in Cynara cardunculus var. scolymus

Class: Lipid metabolism. Proteins placed by automatic annotation (unreviewed entries).

Other members. Genes: Ccrd_026639 (A0A103M5U0), Ccrd_025956 (A0A103T8X8), Ccrd_007154 (A0A103XHJ6), Ccrd_007150 (A0A103XHR6), Ccrd_000907 (A0A103XU76), Ccrd_023856 (A0A103XVZ7), Ccrd_019987 (A0A103Y3B4), Ccrd_015799 (A0A103YB69), Ccrd_025254 (A0A118JRG3), Ccrd_007153 (A0A118JTT8), Ccrd_007152 (A0A118JUA2), Ccrd_019992 (A0A124SF01)
